Oxidative phosphorylation in Halobacillus litoralis

Class: Energy metabolism. Proteins placed by automatic annotation (unreviewed entries).

Member: cytochrome-c oxidase (EC 7.1.1.9). Genes: ctaD (HLI_02385, A0A410M8V3), ctaD (GLV98_05035, A0A845DZQ1), ctaD (GLV98_08695, A0A845E4G0)
  4 Fe(II)-[cytochrome c] + O2 + 8 H(+)(in) = 4 Fe(III)-[cytochrome c] + 2 H2O + 4 H(+)(out) [RHEA:11436]
Member: cytochrome-c oxidase (EC 7.1.1.9). Genes: qoxB (HLI_03700, A0A410M9N2), qoxB (GLV98_09855, A0A845E537)
  4 Fe(II)-[cytochrome c] + O2 + 8 H(+)(in) = 4 Fe(III)-[cytochrome c] + 2 H2O + 4 H(+)(out) [RHEA:11436]
  2 a quinol + O2 = 2 a quinone + 2 H2O [RHEA:55376]
